Protein ubiquitination in Vavraia culicis subsp. floridensis

Class: Protein modification. Proteins placed by automatic annotation (unreviewed entries).

Other members. Genes: VCUG_01568 (L2GTL1), VCUG_01496 (L2GTQ7), VCUG_01308 (L2GV82), VCUG_00852 (L2GVF4), VCUG_00245 (L2GX37)
